Glyoxylate cycle in Microvirga brassicacearum

Class: Carbohydrate metabolism. Proteins placed by automatic annotation (unreviewed entries).

Sub-pathway: (S)-malate from isocitrate
Step 2 of 2: malate synthase (EC 2.3.3.9). Genes: glcB (FEZ63_09675, A0A5N3PCW6)
  glyoxylate + acetyl-CoA + H2O = (S)-malate + CoA + H(+) [RHEA:18181]
